Gut microbiome atlas model msp_0523: Streptomycin biosynthesis
Organism: unclassified Alistipes (metagenomic species pangenome msp_0523)
6 reactions.
The model file names no subsystems; reactions are grouped by the subsystem or pathway that their identifiers have in BiGG, VMH, KEGG or MetaCyc, so a group may be only a fragment of its pathway.

1. ATP:D-glucose 6-phosphotransferase (rxn00216), EC 2.7.1.1, 2.7.1.2
   ATP + D-Glucose -> ADP + D-glucose-6-phosphate  (cytosol)

2. 1D-myo-Inositol 3-phosphate phosphahydrolase (rxn00883), EC 3.1.3.25
   H2O + Inositol 3-phosphate -> Phosphate + H+ + L-Inositol  (cytosol)

3. dTTP:alpha-D-glucose-1-phosphate thymidylyltransferase (rxn01675), EC 2.7.7.24, 2.7.7.33
   Glucose-1-phosphate + TTP <-> PPi + dTDPglucose  (cytosol)

4. dTDPglucose 4,6-hydro-lyase (rxn01997), EC 4.2.1.46
   dTDPglucose -> H2O + dTDP-4-oxo-6-deoxy-D-glucose  (cytosol)

5. dTDP-4-dehydro-6-deoxy-D-glucose 3,5-epimerase (rxn02000), EC 5.1.3.13
   dTDP-4-oxo-6-deoxy-D-glucose <-> dTDP-4-oxo-L-rhamnose  (cytosol)

6. dTDP-6-deoxy-L-mannose:NADP+ 4-oxidoreductase (rxn02003), EC 1.1.1.133
   NADPH + H+ + dTDP-4-oxo-L-rhamnose -> NADP + dTDP-rhamnose  (cytosol)